Organism: Oropetium thomaeum
Source: OthomaeumCyc enzyme list, placed on PMN pathways by enzyme name (computationally predicted pathway/genome database)

Steps:
1. NADPH + H2O => (S)-NADPHX (spontaneous)
   follows step 2
2. ATP + (S)-NADPHX => NADPH + ADP + phosphate + H+ (EC 4.2.1.93)
   enzyme: ATP-dependent NADPH-hydrate dehydratase, encoded by Oropetium_20150105_09114
   follows step 4
3. NADPH + H2O => (R)-NADPHX (spontaneous)
4. (R)-NADPHX => (S)-NADPHX (EC 5.1.99.6)
   enzyme: NADPHX epimerase, encoded by Oropetium_20150105_21048

Genes (2): Oropetium_20150105_09114, Oropetium_20150105_21048

Pathway name: NADPH repair (eukaryotes)

Identifier: PWY-8137
Pathway class: Generation of Precursor Metabolites and Energy
Expected taxonomic range: Eukaryota
References: PMID 21994945

Summary (from the reference record of this pathway):
NADPHX is a hydrated form of NADPH, where the hydroxyl group is attached at position 6 of the nicotinamide moiety. NAD(P)H spontaneously hydrates to both the (6S)- and (6R)- isomers. NADHX and NADPHX are inhibitors of several dehydrogenases [PMID 9851831] and it is thus important to eliminate them. This is achieved in eukaryotes by the combined action of two enzymes: EC 4.2.1.93, converts (S)-NADPHX back to NADPH at the expense of ATP. Since both (S)-NADPHX and (R)-NADPHX are formed, but the dehydratase can only dehydrate the S-form, a second enzyme, EC 5.1.99.6, epimerizes the R form to a 60:40 ratio of S/R forms [PMID 21994945]. In prokaryotes the two activities are catalyzed by a single bifunctional enzyme. The dehydratase activity of the prokaryotic enzyme is ADP-dependent, unlike the ATP-dependent eukaryotic enzyme [PMID 21994945] (see NADPH repair (prokaryotes)).
